EMBL GEMs Pelagicola litorisediminis CECT 8287: Aromatic Compounds Degradation, B Ketoadipate pathway
Organism: Pelagicola litorisediminis CECT 8287
5 reactions and 3 genes.
The model file names no subsystems; reactions are grouped by the subsystem or pathway that their identifiers have in BiGG, VMH, KEGG or MetaCyc, so a group may be only a fragment of its pathway.

- 3-Dehydroshikimate => H2O + 3,4-Dihydroxybenzoate in the cytosol. Dehydroshikimate dehydratase (EC 4.2.1.118), no gene assigned.
- O2 + 3,4-Dihydroxybenzoate => 2 H+ + Cis,cis-Butadiene-1,2,4-tricarboxylate in the cytosol. Protocatechuate 3 4 dioxygenase (EC 1.13.11.3), no gene assigned.
- H+ + Cis,cis-Butadiene-1,2,4-tricarboxylate => 4-Carboxymuconolactone in the cytosol. MUCCY kt (EC 5.5.1.2), no gene assigned.
- H+ + 4-Carboxymuconolactone => CO2 + 5-Oxo-4,5-dihydrofuran-2-acetate in the cytosol. 4CMLCL kt (EC 4.1.1.44), encoded by WP_085892311.1.
- H2O + 5-Oxo-4,5-dihydrofuran-2-acetate => H+ + 3-Oxoadipate in the cytosol. 3-oxoadipate enol-lactone hydrolase (EC 3.1.1.24), encoded by WP_085891776.1 or WP_085893103.1.

Genes: WP_085892311.1, WP_085891776.1, WP_085893103.1